Organism: Triticum dicoccoides
Source: MapMan bin assignment (PLAZA 5.0)

Receptor protein kinase (4):
LOC119352930, TRIDC2BG027480, TRIDC2AG023240, TRIDC7BG053510

MapMan bin: External stimuli response > pathogen > pattern-triggered immunity (PTI) network > nematode elicitor response
Identifier: 26.9.1.3
Parent bin: External stimuli response > pathogen > pattern-triggered immunity (PTI) network
Child terms with annotated genes: External stimuli response > pathogen > pattern-triggered immunity (PTI) network > nematode elicitor response > receptor protein kinase (NILR) (4)
